Carotenoid biosynthesis - Corynebacterium freiburgense
KEGG pathway cfg00906
Organism: Corynebacterium freiburgense (Prokaryotes > Bacteria > Actinomycetota > Corynebacterium)
Genes are placed on KEGG's reference pathway by orthology. The organism may not use every step.
Class: Metabolism > Metabolism of terpenoids and polyketides

Zeaxanthin biosynthesis, lycopene => beta-carotene => zeaxanthin (module M01045, partly present)
1) Lycopene <=> gamma-Carotene (R05341, EC 5.5.1.19). Catalysed by lycopene beta-cyclase: CFREI_07060.
2) gamma-Carotene <=> beta-Carotene (R03824, EC 5.5.1.19). Catalysed by lycopene beta-cyclase: CFREI_07060.
3) beta-Carotene => beta-Cryptoxanthin. Reaction R07558. No gene is listed for this step.
4) beta-Cryptoxanthin => Zeaxanthin. Reaction R07559. No gene is listed for this step.

Further reactions
- delta-Carotene <=> alpha-Carotene (R06962, EC 5.5.1.19). Catalysed by lycopene beta-cyclase: CFREI_07060.
- all-trans-Neurosporene <=> beta-Zeacarotene (R04801, EC 5.5.1.19). Catalysed by lycopene beta-cyclase: CFREI_07060.
- beta-Zeacarotene <=> 7,8-Dihydro-beta-carotene (R07856, EC 5.5.1.19). Catalysed by lycopene beta-cyclase: CFREI_07060.
